A pathway in Gallus gallus.

Steps of the pathway:
- 5'; 3' is converted to 3'; 5'
- 5'; 3' is converted to 5'; 3'
- pri-miRNAs [nucleus] is converted to 5'; 3'
- 5'; 3' is converted to 5'

Gene products (6): RAN, XPO5, DROSHA, DICER1, DGCR8, TRBP

Small molecules: GTP (HMDB0001440)

This is the pathway: miRNA biogenesis
Gallus gallus pathway, WikiPathways WP2338
This pathway was inferred from Homo sapiens pathway WP2338.gpml (WP2338_r137786) with a 100.0% conversion rate.
Classified as: microRNA pathway; classic metabolic pathway

microRNA biogenesis + an example of a miRBase entry.
As an example immature hsa-mir-146a is shown
 
Proteins on this pathway have targeted assays available via the CPTAC Assay Portal.

Diagram labels: Transcription; Stem-loop sequence hsa-mir-146a Accession: MI0000477 Previous: hsa-mir-146; RNA polymerase II; pre-miRNA; Cytoplasm; Nucleus; miRNA duplex; Mature sequence hsa-miR-146a-5p Accession: MIMAT0000449 Previous: hsa-miR-146;hsa-miR-146a
References:
- Yang JS et al. (2011) Widespread regulatory activity of vertebrate microRNA* species. RNA. PMID 21177881
- Wienholds E et al. (2005) MicroRNA function in animal development. FEBS Lett. PMID 16111679